Starch and sucrose metabolism in Treponema succinifaciens DSM 2489
Subsystem of AGORA2 Treponema succinifaciens DSM 2489, a genome-scale metabolic model of Treponema succinifaciens DSM 2489, version 2.01. It holds 21 reactions and 18 genes.

1. Amylomaltase (maltotriose), EC 2.4.1.25
   Maltose + maltotriose → D-glucose + Maltotetraose  (cytosol)
   Genes: malQ [TRESU_RS12735] or TRESU_RS02485

2. 1,4-beta-D-Glucan glucohydrolase
   Cellohexaose + H2O ⇌ Cellopentaose + D-glucose  (cytosol)
   Genes: TRESU_RS05355 or TRESU_RS05355_CDS_1

3. 1,4-beta-D-Glucan glucohydrolase
   Cellopentaose + H2O ⇌ Cellotetraose + D-glucose  (cytosol)
   Genes: TRESU_RS05355 or TRESU_RS05355_CDS_1

4. 1,4-beta-D-Glucan glucohydrolase
   Cellotetraose + H2O ⇌ Cellotriose + D-glucose  (cytosol)
   Genes: TRESU_RS05355 or TRESU_RS05355_CDS_1

5. Cellotriose glucohydrolase
   Cellotriose + H2O ⇌ cellobiose + D-glucose  (cytosol)
   Genes: TRESU_RS05355_CDS_1 or TRESU_RS05355

6. 1,4-beta-D-Glucan glucohydrolase, EC 3.2.1.21
   cellobiose + H2O → 2 D-glucose  (cytosol)
   Genes: (TRESU_RS02055 or TRESU_RS02055_CDS_1) or (TRESU_RS05355 or TRESU_RS05355_CDS_1)

7. 1,4-beta-D-Glucan glucohydrolase
   Celloheptaose + H2O ⇌ Cellohexaose + D-glucose  (cytosol)
   Genes: TRESU_RS05355_CDS_1 or TRESU_RS05355

8. beta-glucosidase (methyl-alpha-D-glucoside), EC 3.2.1.21
   H2O + alpha-Methyl-D-glucoside ⇌ D-glucose + methanol  (cytosol)
   Genes: TRESU_RS02055_CDS_1 or TRESU_RS02055

9. beta-glucosidase, EC 3.2.1.21
   H2O + beta-Methylglucoside ⇌ D-glucose + methanol  (cytosol)
   Genes: TRESU_RS02055_CDS_1 or TRESU_RS02055

10. Sucrose:sucrose 1F-beta-D-fructosyltransferase
   2 Sucrose ⇌ 1F-beta-D-Fructosylsucrose + D-glucose  (cytosol)
   Genes: TRESU_RS05280 or TRESU_RS05280_CDS_1

11. Amylomaltase (maltotetraose), EC 2.4.1.25
   Maltose + Maltotetraose → D-glucose + maltopentaose  (cytosol)
   Genes: malQ [TRESU_RS12735] or TRESU_RS02485

12. Amylomaltase (maltopentaose), EC 2.4.1.25
   Maltose + maltopentaose → D-glucose + Maltohexaose  (cytosol)
   Genes: TRESU_RS02485 or malQ [TRESU_RS12735]

13. Amylomaltase (maltohexaose), EC 2.4.1.25
   Maltose + Maltohexaose → D-glucose + maltoheptaose  (cytosol)
   Genes: TRESU_RS02485 or malQ [TRESU_RS12735]

14. Alpha-Amylase, Extracellular (Strch1 -> Strch2), periplasmatic
   8 H2O + starch, structure 1 (1,6-{7[1,4-Glc], 4[1,4-Glc]}) → 8 D-glucose + starch, structure 2 (1,6-{2[1,4-Glc], [1,4-Glc]})  (periplasm)

15. Oligo-1, 6-Glucosidase (Strch2 ->Strch3), Extracellular, periplasmatic
   H2O + starch, structure 2 (1,6-{2[1,4-Glc], [1,4-Glc]}) → D-glucose + Maltose  (periplasm)

16. beta-fructofuranosidase, EC 3.2.1.26
   H2O + Sucrose 6-phosphate → D-Fructose + D-Glucose 6-phosphate  (cytosol)
   Genes: TRESU_RS04725

17. glycogen synthase (ADPGlc), EC 2.4.1.21
   ADP alpha-D-glucoside(2-) → ADP + Glycogen + H+  (cytosol)
   Genes: TRESU_RS06220 or TRESU_RS06925

18. glycogen phosphorylase
   Glycogen + phosphate → D-Glucose 1-phosphate  (cytosol)
   Genes: TRESU_RS04255

19. 3 phospho D glyceroyl phosphate alpha D glucose 1 phosphate 6 phosphotransferase
   3-Phospho-D-glyceroyl phosphate + D-Glucose 1-phosphate ⇌ 3-Phospho-D-glycerate + Alpha-D-Glucose 1,6-bisphosphate  (cytosol)
   Genes: TRESU_RS01740_CDS_1 or TRESU_RS01740 or TRESU_RS11210

20. Alpha-Glucosidase, EC 3.2.1.20
   H2O + Maltose → 2 D-glucose  (cytosol)
   Genes: TRESU_RS07045_CDS_1 or TRESU_RS07045

21. Alpha, Alpha-Trehalase, EC 3.2.1.28
   H2O + Trehalose → 2 D-glucose  (cytosol)
   Genes: TRESU_RS12325